Organism: Pengzhenrongella sicca LRZ-2, genome GCF_017569225.1 (Actinomycetota); 4 of 4 orthologous groups of one pathway present.

- SerA, Phosphoglycerate dehydrogenase (COG0111; EC 1.1.1.95): J4E96_RS06705 (WP_227424992.1, 399 aa), J4E96_RS15040 (WP_227422886.1, 315 aa), J4E96_RS15340 (WP_227422938.1, 342 aa), J4E96_RS18295 (WP_227423457.1, 350 aa)
  (2R)-3-phosphoglycerate + NAD(+) = 3-phosphooxypyruvate + NADH + H(+)
- SerC, Phosphoserine aminotransferase (COG1932; EC 2.6.1.52): J4E96_RS17005 (WP_227423233.1, 386 aa)
  (1) O-phospho-L-serine + 2-oxoglutarate = 3-phosphooxypyruvate + L-glutamate. (2) 4-(phosphooxy)-L-threonine + 2-oxoglutarate = (R)-3-hydroxy-2-oxo-4-phosphooxybutanoate + L-glutamate
- SerB, Phosphoserine phosphatase (COG0560; EC 3.1.3.3): J4E96_RS01260 (WP_227424003.1, 269 aa), J4E96_RS07325 (WP_264466189.1, 220 aa), J4E96_RS18055 (WP_227423413.1, 272 aa)
  (1) O-phospho-L-serine + H2O = L-serine + phosphate. (2) O-phospho-D-serine + H2O = D-serine + phosphate
- GlyA, Glycine/serine hydroxymethyltransferase (COG0112; EC 2.1.2.1): J4E96_RS02905 (WP_227424300.1, 428 aa)
  (6R)-5,10-methylene-5,6,7,8-tetrahydrofolate + glycine + H2O = (6S)-5,6,7,8-tetrahydrofolate + L-serine

Pathway or system: Serine biosynthesis.
